L-lysine degradation via saccharopine pathway in Momordica charantia

Class: Amino-acid degradation. Proteins placed by automatic annotation (unreviewed entries).

Sub-pathway: glutaryl-CoA from L-lysine
Step 6 of 6: dihydrolipoyllysine-residue succinyltransferase (EC 2.3.1.61). Genes: LOC111010406 (A0A6J1CE32)
  N(6)-[(R)-dihydrolipoyl]-L-lysyl-[protein] + succinyl-CoA = N(6)-[(R)-S(8)-succinyldihydrolipoyl]-L-lysyl-[protein] + CoA [RHEA:15213]

Not placed at a step:
Other members. Genes: LOC111016508 (A0A6J1D2Y5)
